Complex: Predicted complex HLCS-SNX22-TBC1D20-TMC7
Organism: Homo sapiens
Complex Portal accession: CPX-14777

Components:
1. HLCS (Biotin--protein ligase, UniProt P50747)
2. TMC7 (Transmembrane channel-like protein 7, UniProt Q7Z402)
3. TBC1D20 (TBC1 domain family member 20, UniProt Q96BZ9)
4. SNX22 (Sorting nexin-22, UniProt Q96L94)

hu.MAP: huMAP3_14363.1
Evidence: machine learning method evidence used in automatic assertion (ECO:0008004)